Organism: Accipiter nisus. Proteins placed by automatic annotation (unreviewed entries).

Other members. Genes: ENSANIG00000003508.1 (A0A8B9MBD3)

Pathway: 5-phospho-alpha-D-ribose 1-diphosphate biosynthesis (metabolic intermediate biosynthesis) in Accipiter nisus.
